UDP-alpha-D-xylose biosynthesis in Sphingobacterium spiritivorum ATCC 33861

Class: Nucleotide-sugar biosynthesis. Proteins placed by automatic annotation (unreviewed entries).

Other members. Genes: rfbB (HMPREF0766_10640, D7VI21)
